L-arginine biosynthesis in Muricoccus pecuniae

Class: Amino-acid biosynthesis. Proteins placed by automatic annotation (unreviewed entries).

Sub-pathway: N(2)-acetyl-L-ornithine from L-glutamate
Step 1 of 4: amino-acid N-acetyltransferase (EC 2.3.1.1); glutamate N-acetyltransferase (EC 2.3.1.35). Genes: argJ (FHS87_000609, A0A840YFD8)
  L-glutamate + acetyl-CoA = N-acetyl-L-glutamate + CoA + H(+) [RHEA:24292]
  N(2)-acetyl-L-ornithine + L-glutamate = N-acetyl-L-glutamate + L-ornithine [RHEA:15349]
Step 2 of 4: acetylglutamate kinase (EC 2.7.2.8). Genes: argB (FHS87_001661, A0A840XXV4)
  N-acetyl-L-glutamate + ATP = N-acetyl-L-glutamyl 5-phosphate + ADP [RHEA:14629]
Step 3 of 4: N-acetyl-gamma-glutamyl-phosphate reductase (EC 1.2.1.38). Genes: argC (FHS87_003878, A0A840YHF3), argC (FHS87_003593, A0A840YM11)
  N-acetyl-L-glutamate 5-semialdehyde + phosphate + NADP(+) = N-acetyl-L-glutamyl 5-phosphate + NADPH + H(+) [RHEA:21588]
Step 4 of 4: acetylornithine transaminase (EC 2.6.1.11). Genes: argD (FHS87_000711, A0A840XXT2)
  N(2)-acetyl-L-ornithine + 2-oxoglutarate = N-acetyl-L-glutamate 5-semialdehyde + L-glutamate [RHEA:18049]

Sub-pathway: carbamoyl phosphate from bicarbonate
Step 1 of 1: carbamoyl-phosphate synthase (glutamine-hydrolyzing) (EC 6.3.5.5). Genes: carA (FHS87_001172, A0A840XZ28)
  hydrogencarbonate + L-glutamine + 2 ATP + H2O = carbamoyl phosphate + L-glutamate + 2 ADP + phosphate + 2 H(+) [RHEA:18633]
  L-glutamine + H2O = L-glutamate + NH4(+) [RHEA:15889]
Step 1 of 1: carbamoyl-phosphate synthase (glutamine-hydrolyzing) (EC 6.3.5.5); carbamoyl-phosphate synthase (ammonia) (EC 6.3.4.16). Genes: carB (FHS87_001174, A0A840XWK3)
  hydrogencarbonate + L-glutamine + 2 ATP + H2O = carbamoyl phosphate + L-glutamate + 2 ADP + phosphate + 2 H(+) [RHEA:18633]
  hydrogencarbonate + NH4(+) + 2 ATP = carbamoyl phosphate + 2 ADP + phosphate + 2 H(+) [RHEA:18029]

Sub-pathway: L-arginine from L-ornithine and carbamoyl phosphate
Step 2 of 3: argininosuccinate synthase (EC 6.3.4.5). Genes: argG (FHS87_002347, A0A840YIA4)
  L-citrulline + L-aspartate + ATP = 2-(N(omega)-L-arginino)succinate + AMP + diphosphate + H(+) [RHEA:10932]
Step 3 of 3: argininosuccinate lyase (EC 4.3.2.1). Genes: argH (FHS87_002282, A0A840YD02)
  2-(N(omega)-L-arginino)succinate = fumarate + L-arginine [RHEA:24020]
